Organism: Alkalispirillum mobile. Proteins placed by automatic annotation (unreviewed entries).

Sub-pathway: L-cysteine from L-serine
Step 2 of 2: cysteine synthase (EC 2.5.1.47). Genes: DFR31_0211 (A0A498CD21)
  O-acetyl-L-serine + hydrogen sulfide = L-cysteine + acetate [RHEA:14829]

Pathway: L-cysteine biosynthesis (amino-acid biosynthesis) in Alkalispirillum mobile.
